# Lipid metabolism > glycerolipid metabolism > phosphatidylethanolamine biosynthesis > CDP-ethanolamine pathway > serine decarboxylase

Organism: Cucumis sativus
Source: MapMan bin assignment (MapMan store resource 536)

Genes assigned to this bin (1):
- csav3_6g005330

Identifier: 5.2.4.1.1
Parent bin: Lipid metabolism > glycerolipid metabolism > phosphatidylethanolamine biosynthesis > CDP-ethanolamine pathway
